A KEGG organism pathway
Organism: Hymenobacter sp. PAMC 26628 (Prokaryotes > Bacteria > Bacteroidota > Hymenobacter)
The steps and any description are KEGG's general ones. This genome's genes are matched to them by orthology.

Interactions and regulation (reference wiring, genes placed by orthology)
Key: -> activation, -| inhibition, => induced expression, =| repressed expression, --- binding, -+- dissociation, ..> indirect effect, -/- lost interaction, ... state change.
AXW84_04925 [acrA] group (AXW84_04925 [acrA], AXW84_05240 [acrA], AXW84_06175 [acrA], AXW84_12970 [acrA], AXW84_13215 [acrA], AXW84_19685 [acrA], AXW84_20875 [acrA], AXW84_21735 [acrA]) --- AXW84_05235 [acrB] group (AXW84_05235 [acrB], AXW84_06180 [acrB], AXW84_12860 [acrB], AXW84_13210 [acrB], AXW84_19690 [acrB], AXW84_20880 [acrB], AXW84_21740 [acrB])
the complex of AXW84_04925 [acrA] group + AXW84_05235 [acrB] group --- AXW84_04930 [tolC] group (AXW84_04930 [tolC], AXW84_05230 [tolC], AXW84_07830 [tolC], AXW84_09205 [tolC], AXW84_19070 [tolC], AXW84_19230 [tolC], AXW84_19695 [tolC], AXW84_20775 [tolC], AXW84_21745 [tolC])
AXW84_08745 [lpxA] -> KDO2-lipid A

Genes
AXW84_16445: N-acetylmuramoyl-L-alanine amidase [K01448; EC 3.5.1.28]
AXW84_17625: deoxyribonuclease HsdR [K04771; EC 3.4.21.107]
AXW84_04925: efflux transporter periplasmic adaptor subunit [K03585]
AXW84_05240: efflux transporter periplasmic adaptor subunit [K03585]
AXW84_06175: efflux transporter periplasmic adaptor subunit [K03585]
AXW84_12970: hypothetical protein [K03585]
AXW84_13215: efflux transporter periplasmic adaptor subunit [K03585]
AXW84_19685: efflux transporter periplasmic adaptor subunit [K03585]
AXW84_20875: hypothetical protein [K03585]
AXW84_21735: hypothetical protein [K03585]
AXW84_05235: acriflavin resistance protein [K18138]
AXW84_06180: multidrug transporter AcrB [K18138]
AXW84_12860: acriflavine resistance protein B [K18138]
AXW84_13210: multidrug transporter AcrB [K18138]
AXW84_19690: acriflavin resistance protein [K18138]
AXW84_20880: multidrug transporter AcrB [K18138]
AXW84_21740: hypothetical protein [K18138]
AXW84_04930: hypothetical protein [K12340]
AXW84_05230: hypothetical protein [K12340]
AXW84_07830: hypothetical protein [K12340]
AXW84_09205: hypothetical protein [K12340]
AXW84_19070: hypothetical protein [K12340]
AXW84_19230: hypothetical protein [K12340]
AXW84_19695: hypothetical protein [K12340]
AXW84_20775: hypothetical protein [K12340]
AXW84_21745: hypothetical protein [K12340]
AXW84_08745: acyl-[acyl-carrier-protein]--UDP-N-acetylglucosamine O-acyltransferase [K00677; EC 2.3.1.129]

This pathway is Cationic antimicrobial peptide (CAMP) resistance - Hymenobacter sp. PAMC 26628.
KEGG pathway hyz01503
Class: Human Diseases > Drug resistance: antimicrobial

Cationic antimicrobial peptides (CAMPs) play an important role in host defense against microbial infection and are key components of the innate immune response. These are found among all classes of life ranging from prokaryotes to humans. In addition to the natural peptides, thousands of synthetic variants have been produced. CAMPs weaken the integrity of the bacterial inner and outer membranes and subsequently kill bacterial cells. On the other hand, bacteria have developed a number of mechanisms against CAMPs. These resistance mechanisms include decreased affinity to CAMPs by substitution of anionic cell surface constituents with cationic molecules; biosynthesis and crosslinking of cell envelope components; external trapping mechanisms that bind or neutralize the CAMPs by direct secretion of proteins, or the release of CAMPs binding molecules from the host cell surface; membrane efflux pumps; and production of peptidases.
